# Phosphonate and phosphinate metabolism - Bufo gargarizans (Asiatic toad)
KEGG pathway bgar00440
Organism: Bufo gargarizans (Asiatic toad) (Eukaryotes > Animals > Amphibians > Anura)
Genes are placed on KEGG's reference pathway by orthology. The organism may not use every step.
Class: Metabolism > Metabolism of other amino acids

Natural products containing carbon-phosphorous bonds, so-called C-P compounds, are derivatives of phosphonate and phosphinate with substitution of alkyl group for hydrogen of phosphorus-hydrogen bonds. C-P compounds have been found in many organisms, but only protists and bacteria, mostly Actinobacteria, have biosynthetic capacity. A common reaction in the biosynthetic pathway is C-P bond forming reaction from phosphoenolpyruvate (PEP) to phosphonopyruvate (PnPy) catalyzed by PEP phosphomutase. 2-Aminoethylphosphonate (AEP) is the most abundant C-P compound in the natural world. AEP derivatives include phosphonoprotein, phosphonoglycan, and phosphonolipid. Other known C-P compounds are bioactive substances used in medicine (antibiotics) and agriculture (herbicide) such as fosfomycin, FR-33289, rhizocticin, and bialaphos.

## Reactions
  2-Aminoethylphosphonate => CMP-2-aminoethylphosphonate. CTP + 2-Aminoethylphosphonate <=> Diphosphate + CMP-2-aminoethylphosphonate (R04247, EC 2.7.7.14). Catalysed by ethanolamine-phosphate cytidylyltransferase: PCYT2 (122940548).
  CMP-2-aminoethylphosphonate => Diacylglyceryl-2-aminoethylphosphonate. CMP-2-aminoethylphosphonate + 1,2-Diacyl-sn-glycerol <=> CMP + Diacylglyceryl-2-aminoethylphosphonate (R04920, EC 2.7.8.1). Catalysed by ethanolaminephosphotransferase: SELENOI (122934670), 122939333; choline/ethanolamine phosphotransferase: CEPT1 (122933304).
  N-Trimethyl-2-aminoethylphosphonate => CMP-N-trimethyl-2-aminoethylphosphonate. CTP + N-Trimethyl-2-aminoethylphosphonate <=> Diphosphate + CMP-N-trimethyl-2-aminoethylphosphonate (R02590, EC 2.7.7.15). Catalysed by choline-phosphate cytidylyltransferase: PCYT1B (122932837), PCYT1A (122935591).
  CMP-N-trimethyl-2-aminoethylphosphonate => Diacylglyceryl-N-trimethyl-2-aminoethylphosphonate. CMP-N-trimethyl-2-aminoethylphosphonate + 1,2-Diacyl-sn-glycerol <=> CMP + Diacylglyceryl-N-trimethyl-2-aminoethylphosphonate (R04922, EC 2.7.8.2). Catalysed by diacylglycerol cholinephosphotransferase: CHPT1 (122928135); choline/ethanolamine phosphotransferase: CEPT1.
